Protein neddylation in Beta vulgaris subsp. vulgaris

Class: Protein modification. Proteins placed by automatic annotation (unreviewed entries).

Other members. Genes: BVRB_5g123990 (A0A0J8B9Y0)
